Organism: Aspergillus ochraceoroseus. Proteins placed by automatic annotation (unreviewed entries).

Sub-pathway: L-kynurenine from L-tryptophan
Step 2 of 2: arylformamidase (EC 3.5.1.9). Genes: AOCH_002351 (A0A0F8U9B6)
  N-formyl-L-kynurenine + H2O = L-kynurenine + formate + H(+) [RHEA:13009]

Pathway: L-tryptophan degradation via kynurenine pathway (amino-acid degradation) in Aspergillus ochraceoroseus.
